Complex: Predicted complex ANXA9-CLMN-CXADR-EFHD1 and others
Organism: Homo sapiens
Complex Portal accession: CPX-17643

Components:
ANXA9 (Annexin A9, UniProt O76027)
CXADR (Coxsackievirus and adenovirus receptor, UniProt P78310)
CLMN (Calmin, UniProt Q96JQ2)
EFHD1 (EF-hand domain-containing protein D1, UniProt Q9BUP0)
PEMT (Phosphatidylethanolamine N-methyltransferase, UniProt Q9UBM1)

hu.MAP: huMAP3_05818.1
Evidence: machine learning method evidence used in automatic assertion (ECO:0008004)